A KEGG organism pathway
Organism: Streptococcus parasanguinis ATCC 15912 (Prokaryotes > Bacteria > Bacilli > Streptococcus)
Projected from a reference pathway through KEGG orthologs, so not all of it need apply to this organism.

Reactions
- Phylloquinone => Phylloquinol. Phylloquinone + NADH + H+ <=> Phylloquinol + NAD+ (R03816, EC 1.6.5.2). Catalysed by NAD(P)H dehydrogenase (quinone): HMPREF0833_10622, HMPREF0833_11639; NAD(P)H dehydrogenase (quinone): HMPREF0833_11727.
- Menaquinone => Menaquinol. Menaquinone + H+ + NADH <=> Menaquinol + NAD+ (R02964, EC 1.6.5.2). Catalysed by NAD(P)H dehydrogenase (quinone): HMPREF0833_10622, HMPREF0833_11639; NAD(P)H dehydrogenase (quinone): HMPREF0833_11727.

Name of this pathway: Ubiquinone and other terpenoid-quinone biosynthesis - Streptococcus parasanguinis ATCC 15912
KEGG pathway scp00130
Class: Metabolism > Metabolism of cofactors and vitamins

Ubiquinone (UQ), also called coenzyme Q, and plastoquinone (PQ) are electron carriers in oxidative phosphorylation and photosynthesis, respectively. The quinoid nucleus of ubiquinone is derived from the shikimate pathway; 4-hydroxybenzoate is directly formed from chorismate in bacteria, while it can be formed from either chorismate or tyrosine in yeast. The following biosynthesis of terpenoid moiety involves reactions of prenylation, decarboxylation, and three hydroxylations alternating with three methylations. The order of these reactions are somewhat different between bacteria and yeast. Phylloquinone (vitamin K1), menaquinone (vitamin K2), and tocopherol (vitamin E) are fat-soluble vitamins. Phylloquinone is a compound present in all photosynthetic plants serving as a cofactor for photosystem I-mediated electron transport. Menaquinone is an obligatory component of the electron-transfer pathway in bacteria.
